D-alanine biosynthesis in Halopseudomonas yangmingensis

Class: Amino-acid biosynthesis. Proteins placed by automatic annotation (unreviewed entries).

Sub-pathway: D-alanine from L-alanine
Step 1 of 1: alanine racemase (EC 5.1.1.1). Genes: SAMN05216217_108104 (A0A1I4S113)
  L-alanine = D-alanine [RHEA:20249]
